A KEGG organism pathway
Organism: Loxodonta africana (African savanna elephant) (Eukaryotes > Animals > Mammals > Proboscidea)
Projected from a reference pathway through KEGG orthologs, so not all of it need apply to this organism.

Genes
- TYRO3 (100673710): tyrosine-protein kinase receptor TYRO3 [K05116; EC 2.7.10.1]
- CD209 (100672381): LOW QUALITY PROTEIN: CD209 antigen [K06563]
- 100672671: CD209 antigen-like protein A isoform X2 [K06563]
- PHB1 (100674348): prohibitin isoform X1 [K17080]
- HAVCR1 (104846262): hepatitis A virus cellular receptor 1 isoform X1 [K20413]
- MXRA8 (100657367): LOW QUALITY PROTEIN: matrix remodeling-associated protein 8 [K24402]

The pathway described above: Virion - Flavivirus and Alphavirus - Loxodonta africana (African savanna elephant)
KEGG pathway lav03264
Class: Genetic Information Processing > Information processing in viruses
